MapMan bin: External stimuli response > toxic compounds > arsenic > vacuolar sequestration > glutathione S-conjugate transporter
Species: Oryza brachyantha
Database: MapMan bin assignment (PLAZA 5.0)
Identifier: 26.7.2.4.1
Parent bin: External stimuli response > toxic compounds > arsenic > vacuolar sequestration

Genes assigned to this bin (2):
- OB04G32550
- LOC102707862 (ABC transporter C family member 2-like)
